Pentose phosphate pathway in Paenibacillus nuruki

Class: Carbohydrate degradation. Proteins placed by automatic annotation (unreviewed entries).

Sub-pathway: D-ribose 5-phosphate from D-ribulose 5-phosphate (non-oxidative stage)
Step 1 of 1: ribose-5-phosphate isomerase (EC 5.3.1.6). Genes: rpiA (PTI45_00887, A0A1E3L7Q6)
  aldehydo-D-ribose 5-phosphate = D-ribulose 5-phosphate [RHEA:14657]

Sub-pathway: D-glyceraldehyde 3-phosphate and beta-D-fructose 6-phosphate from D-ribose 5-phosphate and D-xylulose 5-phosphate (non-oxidative stage)
Step 2 of 3: transaldolase (EC 2.2.1.2). Genes: talA (PTI45_00878, A0A1E3L7U7)
  D-sedoheptulose 7-phosphate + D-glyceraldehyde 3-phosphate = D-erythrose 4-phosphate + beta-D-fructose 6-phosphate [RHEA:17053]

Sub-pathway: D-ribulose 5-phosphate from D-glucose 6-phosphate (oxidative stage)
Step 1 of 3: glucose-6-phosphate dehydrogenase (NADP(+)) (EC 1.1.1.49); glucose-6-phosphate dehydrogenase [NAD(P)(+)] (EC 1.1.1.363). Genes: zwf (PTI45_04269, A0A1E3KY13), g6pD (PTI45_03516, A0A1E3L048)
  D-glucose 6-phosphate + NADP(+) = 6-phospho-D-glucono-1,5-lactone + NADPH + H(+) [RHEA:15841]
Step 3 of 3: phosphogluconate dehydrogenase (NADP(+)-dependent, decarboxylating) (EC 1.1.1.44). Genes: gntZ (PTI45_03661, A0A1E3KZF5)
  6-phospho-D-gluconate + NADP(+) = D-ribulose 5-phosphate + CO2 + NADPH [RHEA:10116]
